A KEGG organism pathway
Organism: Cronobacter malonaticus LMG 23826 (Prokaryotes > Bacteria > Enterobacteria > Cronobacter)
Derived from the reference map by orthology, which does not show that the pathway is active here.

[Reaction sequence 1]
1. Malonyl-[acyl-carrier protein] => Malonyl-[acp] methyl ester. S-Adenosyl-L-methionine + Malonyl-[acyl-carrier protein] <=> S-Adenosyl-L-homocysteine + Malonyl-[acp] methyl ester (R09543, EC 2.1.1.197). Catalysed by malonyl-CoA O-methyltransferase: AFK66_013340.
2. Malonyl-[acp] methyl ester => 3-Ketoglutaryl-[acp] methyl ester. Malonyl-[acp] methyl ester + Malonyl-[acyl-carrier protein] <=> 3-Ketoglutaryl-[acp] methyl ester + CO2 + Acyl-carrier protein (R10115, EC 2.3.1.179, 2.3.1.41). Catalysed by 3-oxoacyl-[acyl-carrier-protein] synthase I: AFK66_005870; 3-oxoacyl-[acyl-carrier-protein] synthase II: AFK66_011995.
3. 3-Ketoglutaryl-[acp] methyl ester => 3-Hydroxyglutaryl-[acp] methyl ester. 3-Ketoglutaryl-[acp] methyl ester + NADPH + H+ <=> 3-Hydroxyglutaryl-[acp] methyl ester + NADP+ (R10116, EC 1.1.1.100). Catalysed by 3-oxoacyl-[acyl-carrier protein] reductase: fabG (AFK66_012005), AFK66_021870, AFK66_021875.
4. 3-Hydroxyglutaryl-[acp] methyl ester => Enoylglutaryl-[acp] methyl ester. 3-Hydroxyglutaryl-[acp] methyl ester <=> Enoylglutaryl-[acp] methyl ester + H2O (R10117, EC 4.2.1.59). Catalysed by 3-hydroxyacyl-[acyl-carrier-protein] dehydratase: AFK66_015675.
5. Enoylglutaryl-[acp] methyl ester => Glutaryl-[acp] methyl ester. Enoylglutaryl-[acp] methyl ester + NADPH + H+ <=> Glutaryl-[acp] methyl ester + NADP+ (R10118, EC 1.3.1.10). Catalysed by enoyl-[acyl-carrier protein] reductase I: AFK66_008605.
6. Glutaryl-[acp] methyl ester => 3-Ketopimeloyl-[acp] methyl ester. Glutaryl-[acp] methyl ester + Malonyl-[acyl-carrier protein] <=> 3-Ketopimeloyl-[acp] methyl ester + CO2 + Acyl-carrier protein (R10119, EC 2.3.1.179, 2.3.1.41). Catalysed by 3-oxoacyl-[acyl-carrier-protein] synthase I: AFK66_005870; 3-oxoacyl-[acyl-carrier-protein] synthase II: AFK66_011995.
7. 3-Ketopimeloyl-[acp] methyl ester => 3-Hydroxypimeloyl-[acp] methyl ester. 3-Ketopimeloyl-[acp] methyl ester + NADPH + H+ <=> 3-Hydroxypimeloyl-[acp] methyl ester + NADP+ (R10120, EC 1.1.1.100). Catalysed by 3-oxoacyl-[acyl-carrier protein] reductase: fabG, AFK66_021870, AFK66_021875.
8. 3-Hydroxypimeloyl-[acp] methyl ester => Enoylpimeloyl-[acp] methyl ester. 3-Hydroxypimeloyl-[acp] methyl ester <=> Enoylpimeloyl-[acp] methyl ester + H2O (R10121, EC 4.2.1.59). Catalysed by 3-hydroxyacyl-[acyl-carrier-protein] dehydratase: AFK66_015675.
9. Enoylpimeloyl-[acp] methyl ester => Pimeloyl-[acyl-carrier protein] methyl ester. Enoylpimeloyl-[acp] methyl ester + NADPH + H+ <=> Pimeloyl-[acyl-carrier protein] methyl ester + NADP+ (R10122, EC 1.3.1.10). Catalysed by enoyl-[acyl-carrier protein] reductase I: AFK66_008605.
10. Pimeloyl-[acyl-carrier protein] methyl ester => Pimeloyl-[acyl-carrier protein]. Pimeloyl-[acyl-carrier protein] methyl ester + H2O <=> Pimeloyl-[acyl-carrier protein] + Methanol (R09725, EC 3.1.1.85). Catalysed by pimeloyl-[acyl-carrier protein] methyl ester esterase: AFK66_001340.

[Reaction sequence 2]
1. Pimeloyl-[acyl-carrier protein] => 8-Amino-7-oxononanoate. Pimeloyl-[acyl-carrier protein] + L-Alanine <=> 8-Amino-7-oxononanoate + Acyl-carrier protein + CO2 (R10124, EC 2.3.1.47). Catalysed by 8-amino-7-oxononanoate synthase: AFK66_013345.
2. New starting compound: Pimeloyl-CoA => 8-Amino-7-oxononanoate. Pimeloyl-CoA + L-Alanine <=> 8-Amino-7-oxononanoate + CoA + CO2 (R03210, EC 2.3.1.47). Catalysed by 8-amino-7-oxononanoate synthase: AFK66_013345.
3. 8-Amino-7-oxononanoate => 7,8-Diaminononanoate. S-Adenosyl-L-methionine + 8-Amino-7-oxononanoate <=> S-Adenosyl-4-methylthio-2-oxobutanoate + 7,8-Diaminononanoate (R03231, EC 2.6.1.62). Catalysed by adenosylmethionine---8-amino-7-oxononanoate aminotransferase: AFK66_013355.
4. 7,8-Diaminononanoate => Dethiobiotin. ATP + 7,8-Diaminononanoate + CO2 <=> ADP + Orthophosphate + Dethiobiotin (R03182, EC 6.3.3.3). Catalysed by dethiobiotin synthetase: bioD (AFK66_013335).
5. Dethiobiotin => Biotin. Dethiobiotin + Sulfur donor + 2 S-Adenosyl-L-methionine + 2 e- + 2 H+ <=> Biotin + 2 L-Methionine + 2 5'-Deoxyadenosine (R01078, EC 2.8.1.6). Catalysed by biotin synthase: AFK66_013350.

[Further reactions]
  8-Amino-7-(carboxyamino)nonanoate => Dethiobiotin. 8-Amino-7-(carboxyamino)nonanoate + ATP <=> Dethiobiotin + ADP + Orthophosphate (R12934, EC 6.3.3.3). Catalysed by dethiobiotin synthetase: bioD.
  Biotin => Biotinyl-5'-AMP. ATP + Biotin <=> Diphosphate + Biotinyl-5'-AMP (R01074, EC 6.3.4.15). Catalysed by BirA family transcriptional regulator, biotin operon repressor / biotin---[acetyl-CoA-carboxylase] ligase: AFK66_018505.
  Biotinyl-5'-AMP => Holo-[carboxylase]. Biotinyl-5'-AMP + Apo-[carboxylase] <=> AMP + Holo-[carboxylase] (R05145, EC 6.3.4.15). Catalysed by BirA family transcriptional regulator, biotin operon repressor / biotin---[acetyl-CoA-carboxylase] ligase: AFK66_018505.
  Biotin sulfoxide => Biotin. Biotin sulfoxide + NADPH + H+ <=> Biotin + NADP+ + H2O (R10127, EC 1.-.-.-). Catalysed by biotin/methionine sulfoxide reductase: AFK66_000785.

This pathway is Biotin metabolism - Cronobacter malonaticus LMG 23826.
KEGG pathway cmj00780
Class: Metabolism > Metabolism of cofactors and vitamins

[Modules complete in this genome]
  Biotin biosynthesis, pimeloyl-ACP/CoA => biotin (M00123)
  Pimeloyl-ACP biosynthesis, BioC-BioH pathway, malonyl-ACP => pimeloyl-ACP (M00572)
